Multi-process regulation > pyrophosphate homeostasis
Oryza sativa Japonica Group, MapMan bin assignment (MapMan store resource 541)

Identifier: 27.7
Parent bin: Multi-process regulation
Child terms with annotated genes: Multi-process regulation > pyrophosphate homeostasis > cytosolic pyrophosphatase (7); Multi-process regulation > pyrophosphate homeostasis > plastidial pyrophosphatase (1); Multi-process regulation > pyrophosphate homeostasis > proton-translocating pyrophosphatase (VHP1) (6)

Multi-process regulation > pyrophosphate homeostasis > cytosolic pyrophosphatase (7):
LOC4330457, LOC107278964, LOC4337608, LOC4338911, LOC4337476, LOC4325072, LOC4348583

Multi-process regulation > pyrophosphate homeostasis > plastidial pyrophosphatase (1):
LOC4330852

Multi-process regulation > pyrophosphate homeostasis > proton-translocating pyrophosphatase (VHP1) (6):
- LOC4326846 (pyrophosphate-energized vacuolar membrane proton pump)
- LOC4328526 (pyrophosphate-energized vacuolar membrane proton pump)
- LOC4331044 (pyrophosphate-energized vacuolar membrane proton pump)
- LOC4337864 (pyrophosphate-energized vacuolar membrane proton pump 1)
- LOC4340298 (pyrophosphate-energized vacuolar membrane proton pump)
- LOC4341645 (pyrophosphate-energized vacuolar membrane proton pump)
